Organism: Salibacterium halotolerans. Proteins placed by automatic annotation (unreviewed entries).

Other members. Genes: SAMN05518683_111120 (A0A1I5TW95)

Pathway: nitrate reduction (assimilation) (nitrogen metabolism) in Salibacterium halotolerans.
